Organism: Alicyclobacillus hesperidum. Proteins placed by automatic annotation (unreviewed entries).

Sub-pathway: prephenate from chorismate
Step 1 of 1: chorismate mutase (EC 5.4.99.5). Genes: SAMN04489725_11637 (A0A1H2WR81)
  chorismate = prephenate [RHEA:13897]

Pathway: prephenate biosynthesis (metabolic intermediate biosynthesis) in Alicyclobacillus hesperidum.
